# Nonribosomal peptide structures - Bacillus stercoris
KEGG pathway bstr01054
Organism: Bacillus stercoris (Prokaryotes > Bacteria > Bacilli > Bacillus)
Projected from a reference pathway through KEGG orthologs, so not all of it need apply to this organism.
Class: Metabolism > Metabolism of terpenoids and polyketides

[Genes]
srfAA (QI003_01980): surfactin non-ribosomal peptide synthetase SrfAA [K15654]
srfAC (QI003_02005): surfactin non-ribosomal peptide synthetase SrfAC [K15656]
QI003_09915: amino acid adenylation domain-containing protein [K15666]
QI003_09910: amino acid adenylation domain-containing protein [K15667]
QI003_13335: amino acid adenylation domain-containing protein [K15667]
QI003_09905: amino acid adenylation domain-containing protein [K15668]
QI003_13330: amino acid adenylation domain-containing protein [K15668]
QI003_09925: amino acid adenylation domain-containing protein [K15664]
QI003_13350: amino acid adenylation domain-containing protein [K15664]
QI003_09920: amino acid adenylation domain-containing protein [K15665]
QI003_13345: amino acid adenylation domain-containing protein [K15665]
